EMBL GEMs Pseudomonas xinjiangensis NRRL B 51270: Cell Envelope Biosynthesis
Organism: Pseudomonas xinjiangensis NRRL B 51270
125 reactions and 59 genes.
The model file names no subsystems; reactions are grouped by the subsystem or pathway that their identifiers have in BiGG, VMH, KEGG or MetaCyc, so a group may be only a fragment of its pathway.

1. 3-oxoacyl-[acyl-carrier-protein] reductase (n-C4:0) (3OAR40), EC 1.1.1.100
   Acetoacetyl-ACP + H+ + NADPH ⇌ (3R)-3-Hydroxyacyl-[acyl-carrier protein] + NADP+  (cytosol)
   Genes: WP_093392394.1 or WP_093392497.1 or WP_093394293.1 or WP_093396387.1 or WP_093397444.1 or WP_093397825.1

2. 3-hydroxyacyl-[acyl-carrier-protein] dehydratase (n-C4:0) (3HAD40), EC 4.2.1.58
   (3R)-3-Hydroxyacyl-[acyl-carrier protein] → But-2-enoyl-[acyl-carrier protein] + H2O  (cytosol)
   Genes: WP_093392069.1 or WP_093394440.1

3. Enoyl-[acyl-carrier-protein] reductase (NADH) (n-C4:0) (EAR40x), EC 2.3.1.-
   But-2-enoyl-[acyl-carrier protein] + H+ + NADH → Butyryl-ACP (n-C4:0ACP) + NAD+  (cytosol)
   Genes: WP_093392024.1 or WP_093392648.1

4. 3-oxoacyl-[acyl-carrier-protein] synthase (n-C6:0) (3OAS60), EC 2.3.1.86
   Butyryl-ACP (n-C4:0ACP) + H+ + Malonyl-[acyl-carrier protein] → 3-Oxohexanoyl-[acyl-carrier protein] + Acyl carrier protein + CO2  (cytosol)
   Genes: WP_093392068.1 or WP_093392157.1 or WP_093392495.1 or WP_093396613.1

5. 3-oxoacyl-[acyl-carrier-protein] reductase (n-C6:0) (3OAR60), EC 2.3.1.86
   3-Oxohexanoyl-[acyl-carrier protein] + H+ + NADPH ⇌ (R)-3-Hydroxyhexanoyl-[acyl-carrier protein] + NADP+  (cytosol)
   Genes: WP_093392394.1 or WP_093392497.1 or WP_093394293.1 or WP_093396387.1 or WP_093397444.1 or WP_093397825.1

6. 3-hydroxyacyl-[acyl-carrier-protein] dehydratase (n-C6:0) (3HAD60), EC 4.2.1.59
   (R)-3-Hydroxyhexanoyl-[acyl-carrier protein] → H2O + Trans-Hex-2-enoyl-[acyl-carrier protein]  (cytosol)
   Genes: WP_093392069.1 or WP_093394440.1

7. Enoyl-[acyl-carrier-protein] reductase (NADH) (n-C6:0) (EAR60x), EC 2.3.1.-
   H+ + NADH + Trans-Hex-2-enoyl-[acyl-carrier protein] → Hexanoyl-ACP (n-C6:0ACP) + NAD+  (cytosol)
   Genes: WP_093392024.1 or WP_093392648.1

8. 3-oxoacyl-[acyl-carrier-protein] synthase (n-C8:0) (3OAS80), EC 2.3.1.86
   H+ + Hexanoyl-ACP (n-C6:0ACP) + Malonyl-[acyl-carrier protein] → 3-Oxooctanoyl-[acyl-carrier protein] + Acyl carrier protein + CO2  (cytosol)
   Genes: WP_093392068.1 or WP_093392157.1 or WP_093392495.1 or WP_093396613.1

9. 3-oxoacyl-[acyl-carrier-protein] reductase (n-C8:0) (3OAR80), EC 2.3.1.86
   3-Oxooctanoyl-[acyl-carrier protein] + H+ + NADPH ⇌ (R)-3-Hydroxyoctanoyl-[acyl-carrier protein] + NADP+  (cytosol)
   Genes: WP_093392394.1 or WP_093392497.1 or WP_093394293.1 or WP_093396387.1 or WP_093397444.1 or WP_093397825.1

10. 3-hydroxyacyl-[acyl-carrier-protein] dehydratase (n-C8:0) (3HAD80), EC 4.2.1.59
   (R)-3-Hydroxyoctanoyl-[acyl-carrier protein] → H2O + Trans-Oct-2-enoyl-[acyl-carrier protein]  (cytosol)
   Genes: WP_093392069.1 or WP_093394440.1

11. Enoyl-[acyl-carrier-protein] reductase (NADH) (n-C8:0) (EAR80x), EC 2.3.1.-
   H+ + NADH + Trans-Oct-2-enoyl-[acyl-carrier protein] → NAD+ + Octanoyl-ACP (n-C8:0ACP)  (cytosol)
   Genes: WP_093392024.1 or WP_093392648.1

12. 3-oxoacyl-[acyl-carrier-protein] synthase (n-C10:0) (3OAS100), EC 2.3.1.86
   H+ + Malonyl-[acyl-carrier protein] + Octanoyl-ACP (n-C8:0ACP) → 3-Oxodecanoyl-[acyl-carrier protein] + Acyl carrier protein + CO2  (cytosol)
   Genes: WP_093392068.1 or WP_093392157.1 or WP_093392495.1 or WP_093396613.1

13. 3-oxoacyl-[acyl-carrier-protein] reductase (n-C10:0) (3OAR100), EC 2.3.1.86
   3-Oxodecanoyl-[acyl-carrier protein] + H+ + NADPH ⇌ (R)-3-Hydroxydecanoyl-[acyl-carrier protein] + NADP+  (cytosol)
   Genes: WP_093392394.1 or WP_093392497.1 or WP_093394293.1 or WP_093396387.1 or WP_093397444.1 or WP_093397825.1

14. 3-hydroxyacyl-[acyl-carrier-protein] dehydratase (n-C10:0) (3HAD100), EC 4.2.1.59
   (R)-3-Hydroxydecanoyl-[acyl-carrier protein] → H2O + Trans-Dec-2-enoyl-[acyl-carrier protein]  (cytosol)
   Genes: WP_093392069.1 or WP_093394440.1

15. Enoyl-[acyl-carrier-protein] reductase (NADH) (n-C10:0) (EAR100x), EC 2.3.1.-
   H+ + NADH + Trans-Dec-2-enoyl-[acyl-carrier protein] → Decanoyl-ACP (n-C10:0ACP) + NAD+  (cytosol)
   Genes: WP_093392024.1 or WP_093392648.1

16. 3-oxoacyl-[acyl-carrier-protein] synthase (n-C12:0) (3OAS120), EC 2.3.1.86
   Decanoyl-ACP (n-C10:0ACP) + H+ + Malonyl-[acyl-carrier protein] → 3-Oxododecanoyl-[acyl-carrier protein] + Acyl carrier protein + CO2  (cytosol)
   Genes: WP_093392068.1 or WP_093392157.1 or WP_093392495.1 or WP_093396613.1

17. 3-oxoacyl-[acyl-carrier-protein] reductase (n-C12:0) (3OAR120), EC 2.3.1.86
   3-Oxododecanoyl-[acyl-carrier protein] + H+ + NADPH ⇌ (R)-3-Hydroxydodecanoyl-[acyl-carrier protein] + NADP+  (cytosol)
   Genes: WP_093392394.1 or WP_093392497.1 or WP_093394293.1 or WP_093396387.1 or WP_093397444.1 or WP_093397825.1

18. 3-hydroxyacyl-[acyl-carrier-protein] dehydratase (n-C12:0) (3HAD120), EC 4.2.1.59
   (R)-3-Hydroxydodecanoyl-[acyl-carrier protein] → H2O + Trans-Dodec-2-enoyl-[acyl-carrier protein]  (cytosol)
   Genes: WP_093392069.1 or WP_093394440.1

19. Enoyl-[acyl-carrier-protein] reductase (NADH) (n-C12:0) (EAR120x), EC 2.3.1.-
   H+ + NADH + Trans-Dodec-2-enoyl-[acyl-carrier protein] → Dodecanoyl-ACP (n-C12:0ACP) + NAD+  (cytosol)
   Genes: WP_093392024.1 or WP_093392648.1

20. 3-oxoacyl-[acyl-carrier-protein] synthase (n-C14:0) (3OAS140), EC 2.3.1.86
   Dodecanoyl-ACP (n-C12:0ACP) + H+ + Malonyl-[acyl-carrier protein] → 3-Oxotetradecanoyl-[acyl-carrier protein] + Acyl carrier protein + CO2  (cytosol)
   Genes: WP_093392068.1 or WP_093392157.1 or WP_093392495.1 or WP_093396613.1

21. 3-oxoacyl-[acyl-carrier-protein] reductase (n-C14:0) (3OAR140), EC 2.3.1.86
   3-Oxotetradecanoyl-[acyl-carrier protein] + H+ + NADPH ⇌ (R)-3-Hydroxytetradecanoyl-[acyl-carrier protein] + NADP+  (cytosol)
   Genes: WP_093392394.1 or WP_093392497.1 or WP_093394293.1 or WP_093396387.1 or WP_093397444.1 or WP_093397825.1

22. 3-hydroxyacyl-[acyl-carrier-protein] dehydratase (n-C14:0) (3HAD140), EC 4.2.1.59
   (R)-3-Hydroxytetradecanoyl-[acyl-carrier protein] → H2O + Trans-Tetradec-2-enoyl-[acyl-carrier protein]  (cytosol)
   Genes: WP_093392069.1 or WP_093394440.1

23. Enoyl-[acyl-carrier-protein] reductase (NADH) (n-C14:0) (EAR140x), EC 2.3.1.-
   H+ + NADH + Trans-Tetradec-2-enoyl-[acyl-carrier protein] → Myristoyl-ACP (n-C14:0ACP) + NAD+  (cytosol)
   Genes: WP_093392024.1 or WP_093392648.1

24. 3-oxoacyl-[acyl-carrier-protein] synthase (n-C16:0) (3OAS160), EC 2.3.1.86
   H+ + Malonyl-[acyl-carrier protein] + Myristoyl-ACP (n-C14:0ACP) → 3-Oxohexadecanoyl-[acyl-carrier protein] + Acyl carrier protein + CO2  (cytosol)
   Genes: WP_093392068.1 or WP_093392157.1 or WP_093392495.1 or WP_093396613.1

25. 3-oxoacyl-[acyl-carrier-protein] reductase (n-C16:0) (3OAR160), EC 2.3.1.86
   3-Oxohexadecanoyl-[acyl-carrier protein] + H+ + NADPH ⇌ R-3-hydroxypalmitoyl-[acyl-carrier protein] + NADP+  (cytosol)
   Genes: WP_093392394.1 or WP_093392497.1 or WP_093394293.1 or WP_093396387.1 or WP_093397444.1 or WP_093397825.1

26. 3-hydroxyacyl-[acyl-carrier-protein] dehydratase (n-C16:0) (3HAD160), EC 4.2.1.59
   R-3-hydroxypalmitoyl-[acyl-carrier protein] → H2O + Trans-Hexadec-2-enoyl-[acyl-carrier protein]  (cytosol)
   Genes: WP_093392069.1 or WP_093394440.1

27. Enoyl-[acyl-carrier-protein] reductase (NADH) (n-C16:0) (EAR160x), EC 1.3.1.9
   H+ + NADH + Trans-Hexadec-2-enoyl-[acyl-carrier protein] → NAD+ + Palmitoyl-ACP (n-C16:0ACP)  (cytosol)
   Genes: WP_093392024.1 or WP_093392648.1

28. 3-oxoacyl-[acyl-carrier-protein] synthase (n-C18:0) (3OAS180), EC 2.3.1.41
   H+ + Malonyl-[acyl-carrier protein] + Palmitoyl-ACP (n-C16:0ACP) → 3-Oxooctadecanoyl-[acyl-carrier protein] + Acyl carrier protein + CO2  (cytosol)
   Genes: WP_093392068.1 or WP_093392157.1 or WP_093392495.1 or WP_093396613.1

29. 3-oxoacyl-[acyl-carrier-protein] reductase (n-C18:0) (3OAR180), EC 1.1.1.100
   3-Oxooctadecanoyl-[acyl-carrier protein] + H+ + NADPH ⇌ (R)-3-Hydroxyoctadecanoyl-[acyl-carrier protein] + NADP+  (cytosol)
   Genes: WP_093392394.1 or WP_093392497.1 or WP_093394293.1 or WP_093396387.1 or WP_093397444.1 or WP_093397825.1

30. 3-hydroxyacyl-[acyl-carrier-protein] dehydratase (n-C18:0) (3HAD180), EC 4.2.1.61
   (R)-3-Hydroxyoctadecanoyl-[acyl-carrier protein] → H2O + Trans-octadec-2-enoyl-[acyl-carrier protein]  (cytosol)
   Genes: WP_093392069.1 or WP_093394440.1

31. Enoyl-[acyl-carrier-protein] reductase (NADH) (n-C18:0) (EAR180x), EC 1.3.1.9
   H+ + NADH + Trans-octadec-2-enoyl-[acyl-carrier protein] → NAD+ + Octadecanoyl-ACP (n-C18:0ACP)  (cytosol)
   Genes: WP_093392024.1 or WP_093392648.1

32. Enoyl-[acyl-carrier-protein] reductase (NADPH) (n-C18:0) (EAR180y), EC 1.3.1.10
   H+ + NADPH + Trans-octadec-2-enoyl-[acyl-carrier protein] → NADP+ + Octadecanoyl-ACP (n-C18:0ACP)  (cytosol)
   Genes: WP_093392648.1

33. Acyl-[acyl-carrier-protein] synthetase  (n-C14:1) (AACPS2), EC 6.2.1.20
   Acyl carrier protein + ATP + Tetradecenoate (n-C14:1) → AMP + Diphosphate + Cis-tetradec-7-enoyl-[acyl-carrier protein] (n-C14:1)  (cytosol)

34. 3-oxoacyl-[acyl-carrier-protein] synthase (n-C16:1) (3OAS161), EC 2.3.1.41
   H+ + Malonyl-[acyl-carrier protein] + Cis-tetradec-7-enoyl-[acyl-carrier protein] (n-C14:1) → 3-oxo-cis-palm-9-eoyl-[acyl-carrier protein] + Acyl carrier protein + CO2  (cytosol)
   Genes: WP_093392068.1 or WP_093392157.1

35. 3-oxoacyl-[acyl-carrier-protein] reductase (n-C16:1) (3OAR161), EC 1.1.1.100
   3-oxo-cis-palm-9-eoyl-[acyl-carrier protein] + H+ + NADPH → (R)-3-hydroxy-cis-palm-9-eoyl-[acyl-carrier protein] + NADP+  (cytosol)
   Genes: WP_093392394.1 or WP_093392497.1 or WP_093394293.1 or WP_093396387.1 or WP_093397444.1 or WP_093397825.1

36. 3-hydroxyacyl-[acyl-carrier-protein] dehydratase (n-C16:1) (3HAD161), EC 4.2.1.61
   (R)-3-hydroxy-cis-palm-9-eoyl-[acyl-carrier protein] → H2O + Trans-3-cis-9-palmitoleoyl-[acyl-carrier protein]  (cytosol)
   Genes: WP_093392069.1 or WP_093394440.1

37. Enoyl-[acyl-carrier-protein] reductase (NADH) (n-C16:1) (EAR161x), EC 1.3.1.9
   H+ + NADH + Trans-3-cis-9-palmitoleoyl-[acyl-carrier protein] → Cis-hexadec-9-enoyl-[acyl-carrier protein] (n-C16:1) + NAD+  (cytosol)
   Genes: WP_093392024.1 or WP_093392648.1

38. 3-oxoacyl-[acyl-carrier-protein] synthase (n-C18:1) (3OAS181), EC 2.3.1.179
   H+ + Cis-hexadec-9-enoyl-[acyl-carrier protein] (n-C16:1) + Malonyl-[acyl-carrier protein] → 3-oxo-cis-vacc-11-enoyl-[acyl-carrier protein] + Acyl carrier protein + CO2  (cytosol)
   Genes: WP_093392068.1 or WP_093392157.1 or WP_093392495.1 or WP_093396613.1

39. 3-oxoacyl-[acyl-carrier-protein] reductase (n-C18:1) (3OAR181), EC 1.1.1.100
   3-oxo-cis-vacc-11-enoyl-[acyl-carrier protein] + H+ + NADPH → (R)-3-hydroxy-cis-vacc-11-enoyl-[acyl-carrier protein] + NADP+  (cytosol)
   Genes: WP_093392394.1 or WP_093392497.1 or WP_093394293.1 or WP_093396387.1 or WP_093397444.1 or WP_093397825.1

40. 3-hydroxyacyl-[acyl-carrier-protein] dehydratase (n-C18:1) (3HAD181), EC 4.2.1.61
   (R)-3-hydroxy-cis-vacc-11-enoyl-[acyl-carrier protein] → H2O + Trans-3-cis-11-vacceoyl-[acyl-carrier protein]  (cytosol)
   Genes: WP_093392069.1 or WP_093394440.1

41. Enoyl-[acyl-carrier-protein] reductase (NADH) (n-C18:1) (EAR181x), EC 1.3.1.9
   H+ + NADH + Trans-3-cis-11-vacceoyl-[acyl-carrier protein] → NAD+ + Cis-octadec-11-enoyl-[acyl-carrier protein] (n-C18:1)  (cytosol)
   Genes: WP_093392024.1 or WP_093392648.1

42. Enoyl-[acyl-carrier-protein] reductase (NADPH) (n-C18:1) (EAR181y), EC 1.3.1.10
   H+ + NADPH + Trans-3-cis-11-vacceoyl-[acyl-carrier protein] → NADP+ + Cis-octadec-11-enoyl-[acyl-carrier protein] (n-C18:1)  (cytosol)
   Genes: WP_093392648.1

43. Acyl-[acyl-carrier-protein] synthetase  (n-C12:0) (AACPS7), EC 6.2.1.
   Acyl carrier protein + ATP + Dodecanoate (n-C12:0) → AMP + Dodecanoyl-ACP (n-C12:0ACP) + Diphosphate  (cytosol)

44. Fatty-acyl-ACP hydrolase (FA120ACPHi), EC 3.1.2.21
   Dodecanoyl-ACP (n-C12:0ACP) + H2O → Acyl carrier protein + Dodecanoate (n-C12:0) + H+  (cytosol)
   Genes: WP_093391738.1 or (WP_093392153.1 and WP_093396613.1)

45. Acyl-[acyl-carrier-protein] synthetase  (n-C10:0) (AACPS8), EC 6.2.1.20
   Acyl carrier protein + ATP + Decanoate (n-C10:0) → AMP + Decanoyl-ACP (n-C10:0ACP) + Diphosphate  (cytosol)

46. Fatty-acyl-ACP hydrolase (FA100ACPHi), EC 3.1.2.21
   Decanoyl-ACP (n-C10:0ACP) + H2O → Acyl carrier protein + Decanoate (n-C10:0) + H+  (cytosol)
   Genes: WP_093391738.1

47. Acyl-[acyl-carrier-protein] synthetase  (n-C8:0) (AACPS9), EC 6.2.1.
   Acyl carrier protein + ATP + Octanoate (n-C8:0) → AMP + Octanoyl-ACP (n-C8:0ACP) + Diphosphate  (cytosol)

48. Fatty-acyl-ACP hydrolase (FA80ACPHi), EC 3.1.2.21
   H2O + Octanoyl-ACP (n-C8:0ACP) → Acyl carrier protein + H+ + Octanoate (n-C8:0)  (cytosol)
   Genes: WP_093391738.1

49. Fatty-acyl-ACP hydrolase (FA161ACPHi), EC 3.1.2.14
   H2O + Cis-hexadec-9-enoyl-[acyl-carrier protein] (n-C16:1) → Acyl carrier protein + H+ + Hexadecenoate (n-C16:1)  (cytosol)
   Genes: WP_093391738.1 or (WP_093392153.1 and WP_093396613.1)

50. Enoyl-[acyl-carrier-protein] reductase (NADPH) (n-C16:1) (EAR161y), EC 1.3.1.10
   H+ + NADPH + Trans-3-cis-9-palmitoleoyl-[acyl-carrier protein] → Cis-hexadec-9-enoyl-[acyl-carrier protein] (n-C16:1) + NADP+  (cytosol)
   Genes: WP_093392648.1

51. Fatty-acyl-ACP hydrolase (FA141ACPHi), EC 3.1.2.14
   H2O + Cis-tetradec-7-enoyl-[acyl-carrier protein] (n-C14:1) → Acyl carrier protein + H+ + Tetradecenoate (n-C14:1)  (cytosol)
   Genes: WP_093391738.1 or (WP_093392153.1 and WP_093396613.1)

52. Fatty-acyl-ACP hydrolase (FA160ACPHi), EC 3.1.2.14
   H2O + Palmitoyl-ACP (n-C16:0ACP) → Acyl carrier protein + H+ + Hexadecanoate (n-C16:0)  (cytosol)
   Genes: WP_093391738.1 or (WP_093392153.1 and WP_093396613.1)

53. Enoyl-[acyl-carrier-protein] reductase (NADPH) (n-C16:0) (EAR160y), EC 1.3.1.10
   H+ + NADPH + Trans-Hexadec-2-enoyl-[acyl-carrier protein] → NADP+ + Palmitoyl-ACP (n-C16:0ACP)  (cytosol)
   Genes: WP_093392648.1

54. Fatty-acyl-ACP hydrolase (FA140ACPHi), EC 3.1.2.14
   H2O + Myristoyl-ACP (n-C14:0ACP) → Acyl carrier protein + H+ + Tetradecanoate (n-C14:0)  (cytosol)
   Genes: WP_093391738.1 or (WP_093392153.1 and WP_093396613.1)

55. Enoyl-[acyl-carrier-protein] reductase (NADPH) (n-C14:0) (EAR140y), EC 2.3.1.86
   H+ + NADPH + Trans-Tetradec-2-enoyl-[acyl-carrier protein] → Myristoyl-ACP (n-C14:0ACP) + NADP+  (cytosol)
   Genes: WP_093392648.1

56. Enoyl-[acyl-carrier-protein] reductase (NADPH) (n-C12:0) (EAR120y), EC 2.3.1.86
   H+ + NADPH + Trans-Dodec-2-enoyl-[acyl-carrier protein] → Dodecanoyl-ACP (n-C12:0ACP) + NADP+  (cytosol)
   Genes: WP_093392648.1

57. Enoyl-[acyl-carrier-protein] reductase (NADPH) (n-C10:0) (EAR100y), EC 2.3.1.86
   H+ + NADPH + Trans-Dec-2-enoyl-[acyl-carrier protein] → Decanoyl-ACP (n-C10:0ACP) + NADP+  (cytosol)
   Genes: WP_093392648.1

58. Trans-2-decenoyl-ACP isomerase (T2DECAI)
   Trans-Dec-2-enoyl-[acyl-carrier protein] ⇌ Cis-dec-3-enoyl-[acyl-carrier protein] (n-C10:1)  (cytosol)
   Genes: WP_093392069.1

59. 3-oxoacyl-[acyl-carrier-protein] synthase (n-C12:1) (3OAS121), EC 2.3.1.41
   Cis-dec-3-enoyl-[acyl-carrier protein] (n-C10:1) + H+ + Malonyl-[acyl-carrier protein] → 3-oxo-cis-dodec-5-enoyl-[acyl-carrier protein] + Acyl carrier protein + CO2  (cytosol)
   Genes: WP_093392068.1 or WP_093392157.1

60. 3-oxoacyl-[acyl-carrier-protein] reductase (n-C12:1) (3OAR121), EC 1.1.1.100
   3-oxo-cis-dodec-5-enoyl-[acyl-carrier protein] + H+ + NADPH → (R)-3-hydroxy-cis-dodec-5-enoyl-[acyl-carrier protein] + NADP+  (cytosol)
   Genes: WP_093392394.1 or WP_093392497.1 or WP_093394293.1 or WP_093396387.1 or WP_093397444.1 or WP_093397825.1

61. 3-hydroxyacyl-[acyl-carrier-protein] dehydratase (n-C12:1) (3HAD121), EC 4.2.1.61
   (R)-3-hydroxy-cis-dodec-5-enoyl-[acyl-carrier protein] → H2O + Trans-3-cis-5-dodecenoyl-[acyl-carrier protein]  (cytosol)
   Genes: WP_093392069.1 or WP_093394440.1

62. Enoyl-[acyl-carrier-protein] reductase (NADH) (n-C12:1) (EAR121x), EC 1.3.1.9
   H+ + NADH + Trans-3-cis-5-dodecenoyl-[acyl-carrier protein] → Cis-dodec-5-enoyl-[acyl-carrier protein] (n-C12:1) + NAD+  (cytosol)
   Genes: WP_093392024.1 or WP_093392648.1

63. 3-oxoacyl-[acyl-carrier-protein] synthase (n-C14:1) (3OAS141), EC 2.3.1.41
   Cis-dodec-5-enoyl-[acyl-carrier protein] (n-C12:1) + H+ + Malonyl-[acyl-carrier protein] → 3-oxo-cis-myristol-7-eoyl-[acyl-carrier protein] + Acyl carrier protein + CO2  (cytosol)
   Genes: WP_093392068.1 or WP_093392157.1

64. 3-oxoacyl-[acyl-carrier-protein] reductase (n-C14:1) (3OAR141), EC 1.1.1.100
   3-oxo-cis-myristol-7-eoyl-[acyl-carrier protein] + H+ + NADPH → (R)-3-hydroxy-cis-myristol-7-eoyl-[acyl-carrier protein] + NADP+  (cytosol)
   Genes: WP_093392394.1 or WP_093392497.1 or WP_093394293.1 or WP_093396387.1 or WP_093397444.1 or WP_093397825.1

65. 3-hydroxyacyl-[acyl-carrier-protein] dehydratase (n-C14:1) (3HAD141), EC 4.2.1.61
   (R)-3-hydroxy-cis-myristol-7-eoyl-[acyl-carrier protein] → H2O + Trans-3-cis-7-myristoleoyl-[acyl-carrier protein]  (cytosol)
   Genes: WP_093392069.1 or WP_093394440.1

66. Enoyl-[acyl-carrier-protein] reductase (NADH) (n-C14:1) (EAR141x), EC 1.3.1.9
   H+ + NADH + Trans-3-cis-7-myristoleoyl-[acyl-carrier protein] → NAD+ + Cis-tetradec-7-enoyl-[acyl-carrier protein] (n-C14:1)  (cytosol)
   Genes: WP_093392024.1 or WP_093392648.1

67. Enoyl-[acyl-carrier-protein] reductase (NADPH) (n-C14:1) (EAR141y), EC 1.3.1.10
   H+ + NADPH + Trans-3-cis-7-myristoleoyl-[acyl-carrier protein] → NADP+ + Cis-tetradec-7-enoyl-[acyl-carrier protein] (n-C14:1)  (cytosol)
   Genes: WP_093392648.1

68. Enoyl-[acyl-carrier-protein] reductase (NADPH) (n-C12:1) (EAR121y), EC 1.3.1.10
   H+ + NADPH + Trans-3-cis-5-dodecenoyl-[acyl-carrier protein] → Cis-dodec-5-enoyl-[acyl-carrier protein] (n-C12:1) + NADP+  (cytosol)
   Genes: WP_093392648.1

69. Enoyl-[acyl-carrier-protein] reductase (NADPH) (n-C8:0) (EAR80y), EC 2.3.1.86
   H+ + NADPH + Trans-Oct-2-enoyl-[acyl-carrier protein] → NADP+ + Octanoyl-ACP (n-C8:0ACP)  (cytosol)
   Genes: WP_093392648.1

70. Enoyl-[acyl-carrier-protein] reductase (NADPH) (n-C6:0) (EAR60y), EC 2.3.1.86
   H+ + NADPH + Trans-Hex-2-enoyl-[acyl-carrier protein] → Hexanoyl-ACP (n-C6:0ACP) + NADP+  (cytosol)
   Genes: WP_093392648.1

71. Enoyl-[acyl-carrier-protein] reductase (NADPH) (n-C4:0) (EAR40y), EC 2.3.1.86
   But-2-enoyl-[acyl-carrier protein] + H+ + NADPH → Butyryl-ACP (n-C4:0ACP) + NADP+  (cytosol)
   Genes: WP_093392648.1

72. D-alanine-D-alanine ligase (reversible) (ALAALAr), EC 6.3.2.4
   2 D-Alanine + ATP ⇌ ADP + D-Alanyl-D-alanine + H+ + Phosphate  (cytosol)
   Genes: WP_093391450.1

73. UDP-N-acetylmuramoyl-L-alanyl-D-glutamyl-meso-2,6-diaminopimeloyl-D-alanyl-D-alanine synthetase (UGMDDS), EC 6.3.2.10
   D-Alanyl-D-alanine + ATP + UDP-N-acetylmuramoyl-L-alanyl-D-gamma-glutamyl-meso-2,6-diaminopimelate → ADP + H+ + Phosphate + UDP-N-acetylmuramoyl-L-alanyl-D-glutamyl-meso-2,6-diaminopimeloyl-D-alanyl-D-alanine  (cytosol)
   Genes: WP_093391444.1

74. Phospho-N-acetylmuramoyl-pentapeptide-transferase (meso-2,6-diaminopimelate) (PAPPT3), EC 2.7.8.13
   Undecaprenyl phosphate + UDP-N-acetylmuramoyl-L-alanyl-D-glutamyl-meso-2,6-diaminopimeloyl-D-alanyl-D-alanine → Undecaprenyl-diphospho-N-acetylmuramoyl-L-alanyl-D-glutamyl-meso-2,6-diaminopimeloyl-D-alanyl-D-alanine + UMP  (cytosol)
   Genes: WP_093391445.1

75. UDP-N-acetylglucosamine-N-acetylmuramyl-(pentapeptide)pyrophosphoryl-undecaprenol N-acetylglucosamine transferase (UAGPT3), EC 2.4.1.227
   UDP-N-acetyl-D-glucosamine + Undecaprenyl-diphospho-N-acetylmuramoyl-L-alanyl-D-glutamyl-meso-2,6-diaminopimeloyl-D-alanyl-D-alanine → H+ + Undecaprenyl-diphospho-N-acetylmuramoyl-(N-acetylglucosamine)-L-ala-D-glu-meso-2,6-diaminopimeloyl-D-ala-D-ala + UDP  (cytosol)
   Genes: WP_093391448.1

76. Fatty-acid-CoA ligase (decanoate transport via vectoral Co-A coupling) (FACOAL100t2pp)
   ATP [cytosol] + CoA [cytosol] + Decanoate (n-C10:0) [periplasm] + H+ [periplasm] → AMP [cytosol] + Decanoyl-CoA (n-C10:0CoA) [cytosol] + H+ [cytosol] + Diphosphate [cytosol]
   Genes: WP_093391356.1 or WP_093391630.1 or WP_093392154.1 or WP_093392155.1 or WP_093395930.1

77. Fatty-acid-CoA thioesterase (decanoate) (FACOAE100), EC 3.1.2.2
   Decanoyl-CoA (n-C10:0CoA) + H2O → CoA + Decanoate (n-C10:0) + H+  (cytosol)
   Genes: WP_093394341.1

78. Fatty-acid-CoA ligase (dodecanoate transport via vectoral Co-A coupling) (FACOAL120t2pp)
   ATP [cytosol] + CoA [cytosol] + Dodecanoate (n-C12:0) [periplasm] + H+ [periplasm] → AMP [cytosol] + Dodecanoyl-CoA (n-C12:0CoA) [cytosol] + H+ [cytosol] + Diphosphate [cytosol]
   Genes: WP_093391356.1 or WP_093391630.1 or WP_093392154.1 or WP_093392155.1 or WP_093395930.1

79. Fatty-acid-CoA thioesterase (dodecanoate) (FACOAE120), EC 3.1.2.2
   Dodecanoyl-CoA (n-C12:0CoA) + H2O → CoA + Dodecanoate (n-C12:0) + H+  (cytosol)
   Genes: WP_093394341.1

80. Fatty-acid-CoA ligase (tetradecanoate transport via vectoral Co-A coupling) (FACOAL140t2pp)
   ATP [cytosol] + CoA [cytosol] + H+ [periplasm] + Tetradecanoate (n-C14:0) [periplasm] → AMP [cytosol] + H+ [cytosol] + Diphosphate [cytosol] + Tetradecanoyl-CoA (n-C14:0CoA) [cytosol]
   Genes: WP_093391356.1 or WP_093391630.1 or WP_093392154.1 or WP_093392155.1 or WP_093395930.1

81. Fatty-acid-CoA thioesterase (tetradecanoate) (FACOAE140), EC 3.1.2.2
   H2O + Tetradecanoyl-CoA (n-C14:0CoA) → CoA + H+ + Tetradecanoate (n-C14:0)  (cytosol)
   Genes: WP_093394341.1 or WP_093396081.1

82. Fatty-acid-CoA ligase (tetradecenoate transport via vectoral Co-A coupling) (FACOAL141t2pp)
   ATP [cytosol] + CoA [cytosol] + H+ [periplasm] + Tetradecenoate (n-C14:1) [periplasm] → AMP [cytosol] + H+ [cytosol] + Diphosphate [cytosol] + Tetradecenoyl-CoA (n-C14:1CoA) [cytosol]
   Genes: WP_093391356.1 or WP_093391630.1 or WP_093395930.1

83. Fatty-acid-CoA thioesterase (tetradecenoate) (FACOAE141)
   H2O + Tetradecenoyl-CoA (n-C14:1CoA) → CoA + H+ + Tetradecenoate (n-C14:1)  (cytosol)
   Genes: WP_093394341.1

84. Fatty-acid-CoA ligase (hexadecanoate transport via vectoral Co-A coupling) (FACOAL160t2pp)
   ATP [cytosol] + CoA [cytosol] + H+ [periplasm] + Hexadecanoate (n-C16:0) [periplasm] → AMP [cytosol] + H+ [cytosol] + Palmitoyl-CoA (n-C16:0CoA) [cytosol] + Diphosphate [cytosol]
   Genes: WP_093391356.1 or WP_093391630.1 or WP_093392154.1 or WP_093392155.1 or WP_093395930.1

85. Fatty-acid-CoA thioesterase (hexadecanoate) (FACOAE160), EC 3.1.2.22
   H2O + Palmitoyl-CoA (n-C16:0CoA) → CoA + H+ + Hexadecanoate (n-C16:0)  (cytosol)
   Genes: WP_093394341.1 or WP_093396081.1

86. Fatty-acid-CoA ligase (hexadecenoate transport via vectoral Co-A coupling) (FACOAL161t2pp)
   ATP [cytosol] + CoA [cytosol] + H+ [periplasm] + Hexadecenoate (n-C16:1) [periplasm] → AMP [cytosol] + H+ [cytosol] + Hexadecenoyl-CoA (n-C16:1CoA) [cytosol] + Diphosphate [cytosol]
   Genes: WP_093391356.1 or WP_093391630.1 or WP_093395930.1

87. Fatty-acid-CoA thioesterase (hexadecenoate) (FACOAE161)
   H2O + Hexadecenoyl-CoA (n-C16:1CoA) → CoA + H+ + Hexadecenoate (n-C16:1)  (cytosol)
   Genes: WP_093394341.1 or WP_093396081.1

88. Fatty-acid-CoA ligase (octadecanoate transport via vectoral Co-A coupling) (FACOAL180t2pp)
   ATP [cytosol] + CoA [cytosol] + H+ [periplasm] + Octadecanoate (n-C18:0) [periplasm] → AMP [cytosol] + H+ [cytosol] + Diphosphate [cytosol] + Stearoyl-CoA (n-C18:0CoA) [cytosol]
   Genes: WP_093391356.1 or WP_093391630.1 or WP_093395930.1

89. Fatty-acid-CoA thioesterase (octadecanoate) (FACOAE180), EC 3.1.2.2
   H2O + Stearoyl-CoA (n-C18:0CoA) → CoA + H+ + Octadecanoate (n-C18:0)  (cytosol)
   Genes: WP_093394341.1

90. Fatty-acid-CoA ligase (octadecenoate transport via vectoral Co-A coupling) (FACOAL181t2pp)
   ATP [cytosol] + CoA [cytosol] + H+ [periplasm] + Octadecenoate (n-C18:1) [periplasm] → AMP [cytosol] + H+ [cytosol] + Octadecenoyl-CoA (n-C18:1CoA) [cytosol] + Diphosphate [cytosol]
   Genes: WP_093391356.1 or WP_093391630.1 or WP_093395930.1

91. Fatty-acid-CoA thioesterase (octadecenoate) (FACOAE181)
   H2O + Octadecenoyl-CoA (n-C18:1CoA) → CoA + H+ + Octadecenoate (n-C18:1)  (cytosol)
   Genes: WP_093394341.1

92. Fatty-acid-CoA ligase (hexanoate transport via vectoral Co-A coupling) (FACOAL60t2pp)
   ATP [cytosol] + CoA [cytosol] + H+ [periplasm] + Hexanoate (n-C6:0) [periplasm] → AMP [cytosol] + H+ [cytosol] + Hexanoyl-CoA (n-C6:0CoA) [cytosol] + Diphosphate [cytosol]
   Genes: WP_093391356.1 or WP_093391630.1 or WP_093392154.1 or WP_093392155.1 or WP_093395930.1

93. Fatty-acid-CoA thioesterase (hexanoate) (FACOAE60)
   H2O + Hexanoyl-CoA (n-C6:0CoA) → CoA + H+ + Hexanoate (n-C6:0)  (cytosol)
   Genes: WP_093394341.1

94. Fatty-acid-CoA ligase (octanoate transport via vectoral Co-A coupling) (FACOAL80t2pp)
   ATP [cytosol] + CoA [cytosol] + H+ [periplasm] + Octanoate (n-C8:0) [periplasm] → AMP [cytosol] + H+ [cytosol] + Octanoyl-CoA (n-C8:0CoA) [cytosol] + Diphosphate [cytosol]
   Genes: WP_093391356.1 or WP_093391630.1 or WP_093392154.1 or WP_093392155.1 or WP_093395930.1

95. Fatty-acid-CoA thioesterase (octanoate) (FACOAE80)
   H2O + Octanoyl-CoA (n-C8:0CoA) → CoA + H+ + Octanoate (n-C8:0)  (cytosol)
   Genes: WP_093394341.1

96. Glucosamine-1-phosphate N-acetyltransferase (G1PACT), EC 2.3.1.157
   Acetyl-CoA + D-Glucosamine 1-phosphate → N-Acetyl-D-glucosamine 1-phosphate + CoA + H+  (cytosol)
   Genes: WP_093390912.1 or WP_093396252.1

97. UDP-N-acetylglucosamine diphosphorylase (UAGDP), EC 2.7.7.23
   N-Acetyl-D-glucosamine 1-phosphate + H+ + UTP → Diphosphate + UDP-N-acetyl-D-glucosamine  (cytosol)
   Genes: WP_093390912.1 or WP_093396252.1

98. UDP-N-acetylglucosamine:undecaprenylphosphate N-acetylglucosamine -1-phosphate transferase (ACGAMT)
   UDP-N-acetyl-D-glucosamine + Undecaprenyl phosphate → UMP + Undecaprenyl diphospho N-acetyl-glucosamine  (cytosol)
   Genes: WP_093397357.1

99. UDP-N-acetyl-D-mannosaminuronic acid transferase (ACMAMUT), EC 2.4.1.180
   UDP-N-acetyl-D-mannosaminouronate + Undecaprenyl diphospho N-acetyl-glucosamine → H+ + UDP + Undecaprenyl-diphospho-N-acetylglucosamine-N-acetylmannosaminuronate  (cytosol)
   Genes: WP_093395370.1 or WP_093395379.1

100. DTDP-N-4-acetamido-4,6-dideoxy-D-galactose transferase (AADDGT), EC 2.4.1.325
   DTDP-4-acetamido-4,6-dideoxy-D-galactose + Undecaprenyl-diphospho-N-acetylglucosamine-N-acetylmannosaminuronate → DTDP + H+ + Undecaprenyl-diphospho N-acetylglucosamine-N-acetylmannosaminuronate-N-acetamido-4,6-dideoxy-D-galactose  (cytosol)

101. UDP-N-acetylglucosamine 2-epimerase (UAG2E), EC 5.1.3.14
   UDP-N-acetyl-D-glucosamine ⇌ UDP-N-acetyl-D-mannosamine  (cytosol)

102. UDP-N-acetyl-D-mannosamine oxidoreductase (UACMAMO), EC 1.1.1.336
   H2O + 2 NAD+ + UDP-N-acetyl-D-mannosamine → 3 H+ + 2 NADH + UDP-N-acetyl-D-mannosaminouronate  (cytosol)

103. UDP-N-acetylglucosamine 1-carboxyvinyltransferase (UAGCVT), EC 2.5.1.7
   Phosphoenolpyruvate + UDP-N-acetyl-D-glucosamine → Phosphate + UDP-N-acetyl-3-O-(1-carboxyvinyl)-D-glucosamine  (cytosol)
   Genes: WP_093394847.1

104. UDP-N-acetylenolpyruvoylglucosamine reductase (UAPGR), EC 1.3.1.98
   H+ + NADPH + UDP-N-acetyl-3-O-(1-carboxyvinyl)-D-glucosamine → NADP+ + UDP-N-acetylmuramate  (cytosol)
   Genes: WP_093392513.1

105. UDP-N-acetylmuramoyl-L-alanine synthetase (UAMAS), EC 6.3.2.8
   L-Alanine + ATP + UDP-N-acetylmuramate → ADP + H+ + Phosphate + UDP-N-acetylmuramoyl-L-alanine  (cytosol)
   Genes: WP_093391449.1

106. UDP-N-acetylmuramoyl-L-alanyl-D-glutamate synthetase (UAMAGS), EC 6.3.2.9
   ATP + D-Glutamate + UDP-N-acetylmuramoyl-L-alanine → ADP + H+ + Phosphate + UDP-N-acetylmuramoyl-L-alanyl-D-glutamate  (cytosol)
   Genes: WP_093391446.1

107. UDP-N-acetylmuramoyl-L-alanyl-D-glutamyl-meso-2,6-diaminopimelate synthetase (UAAGDS), EC 6.3.2.13
   Meso-2,6-Diaminoheptanedioate + ATP + UDP-N-acetylmuramoyl-L-alanyl-D-glutamate → ADP + H+ + Phosphate + UDP-N-acetylmuramoyl-L-alanyl-D-gamma-glutamyl-meso-2,6-diaminopimelate  (cytosol)
   Genes: WP_093391443.1

108. Glucose-1-phosphate thymidylyltransferase (G1PTT), EC 2.7.7.24
   DTTP + D-Glucose 1-phosphate + H+ → DTDPglucose + Diphosphate  (cytosol)
   Genes: WP_093391865.1 or WP_093391869.1 or WP_093397015.1

109. DTDPglucose 4,6-dehydratase (TDPGDH), EC 4.2.1.46
   DTDPglucose → DTDP-4-dehydro-6-deoxy-D-glucose + H2O  (cytosol)
   Genes: WP_093391868.1 or WP_093397013.1

110. DTDP-4-amino-4,6-dideoxy-D-glucose transaminase (TDPAGTA), EC 2.6.1.59
   DTDP-4-dehydro-6-deoxy-D-glucose + L-Glutamate → 2-Oxoglutarate + DTDP-4-amino-4,6-dideoxy-D-galactose  (cytosol)

111. DTDP-4-amino-4,6-dideoxy-D-glucose acetyltransferase (TDPADGAT), EC 2.3.1.210
   Acetyl-CoA + DTDP-4-amino-4,6-dideoxy-D-galactose → CoA + DTDP-4-acetamido-4,6-dideoxy-D-galactose + H+  (cytosol)

112. DTDP-4-dehydrorhamnose 3,5-epimerase (TDPDRE), EC 5.1.3.13
   DTDP-4-dehydro-6-deoxy-D-glucose → DTDP-4-dehydro-6-deoxy-L-mannose  (cytosol)
   Genes: WP_093391866.1 or WP_093397020.1

113. DTDP-4-dehydrorhamnose reductase (TDPDRR), EC 1.1.1.133
   DTDP-4-dehydro-6-deoxy-L-mannose + H+ + NADPH → DTDP-L-rhamnose + NADP+  (cytosol)
   Genes: WP_093391867.1

114. UTP-glucose-1-phosphate uridylyltransferase (irreversible) (GALUi), EC 2.7.7.9
   D-Glucose 1-phosphate + H+ + UTP → Diphosphate + UDPglucose  (cytosol)
   Genes: WP_093390912.1 or WP_093391874.1

115. UDPglucose 6-dehydrogenase (UDPGD), EC 1.1.1.22
   H2O + 2 NAD+ + UDPglucose → 3 H+ + 2 NADH + UDP-D-glucuronate  (cytosol)
   Genes: WP_093391850.1 or WP_093395348.1

116. Glutamine-fructose-6-phosphate transaminase (GF6PTA), EC 2.6.1.16
   D-Fructose 6-phosphate + L-Glutamine → D-Glucosamine 6-phosphate + L-Glutamate  (cytosol)
   Genes: WP_093391883.1

117. Phosphoglucosamine mutase (PGAMT), EC 5.4.2.10
   D-Glucosamine 1-phosphate ⇌ D-Glucosamine 6-phosphate  (cytosol)
   Genes: WP_093395268.1

118. Glutamate racemase (GLUR), EC 5.1.1.3
   D-Glutamate ⇌ L-Glutamate  (cytosol)
   Genes: WP_093395106.1

119. Mannose-1-phosphate guanylyltransferase (GDP) (MAN1PT2), EC 2.7.7.22
   GDP + H+ + D-Mannose 1-phosphate → GDP-D-mannose + Phosphate  (cytosol)
   Genes: WP_093390912.1 or WP_093395373.1

120. GDP-mannose mannosyl hydrolase (GDPMNH)
   GDP-D-mannose + H2O → GDP + H+ + D-Mannose  (cytosol)
   Genes: WP_093395360.1

121. Myo-inositol 1-phosphatase (MI1PP), EC 3.1.3.25
   H2O + 1D-myo-Inositol 1-phosphate → Myo-Inositol + Phosphate  (cytosol)
   Genes: WP_093391400.1

122. Undecaprenyl-diphosphatase (UDCPDP)
   H2O + Undecaprenyl diphosphate → H+ + Phosphate + Undecaprenyl phosphate  (cytosol)
   Genes: WP_093391075.1 or WP_093395954.1

123. Undecaprenyl phosphate 4-amino-4-deoxy L-arabinose synthase (UPLA4NT)
   Undecaprenyl phosphate + Uridine 5''-diphospho-{beta}-4-deoxy-4-amino-L-arabinose → Undecaprenyl phosphate-4-amino-4-deoxy-L-arabinose + UDP  (cytosol)
   Genes: WP_093391879.1 or WP_093392009.1 or WP_093392364.1

124. Undecaprenyl-diphosphatase (periplasm) (UDCPDPex)
   H2O + Undecaprenyl diphosphate → H+ + Phosphate + Undecaprenyl phosphate  (extracellular space)
   Genes: WP_093395954.1

125. Undecaprenyl-diphosphatase (periplasm) (UDCPDPpp)
   H2O + Undecaprenyl diphosphate → H+ + Phosphate + Undecaprenyl phosphate  (periplasm)
   Genes: WP_093391075.1 or WP_093395954.1

Genes: WP_093392069.1, WP_093394440.1, WP_093392394.1, WP_093392497.1, WP_093394293.1, WP_093396387.1, WP_093397444.1, WP_093397825.1, WP_093392068.1, WP_093392157.1, WP_093392495.1, WP_093396613.1, WP_093397357.1, WP_093395370.1, WP_093395379.1, WP_093391450.1, WP_093392024.1, WP_093392648.1, WP_093391738.1, WP_093392153.1, WP_093394341.1, WP_093396081.1, WP_093391356.1, WP_093391630.1, WP_093392154.1, WP_093392155.1, WP_093395930.1, WP_093390912.1, WP_093396252.1, WP_093391865.1, WP_093391869.1, WP_093397015.1, WP_093391874.1, WP_093395360.1, WP_093391883.1, WP_093395106.1, WP_093395373.1, WP_093391400.1, WP_093391445.1, WP_093395268.1, WP_093391866.1, WP_093397020.1, WP_093391867.1, WP_093391868.1, WP_093397013.1, WP_093391443.1, WP_093394847.1, WP_093391448.1, WP_093391446.1, WP_093391449.1, WP_093392513.1, WP_093391075.1, WP_093395954.1, WP_093391850.1, WP_093395348.1, WP_093391444.1, WP_093391879.1, WP_093392009.1, WP_093392364.1